Pathway: PPAR signaling pathway - Taeniopygia guttata (zebra finch)
KEGG pathway tgu03320
Organism: Taeniopygia guttata (zebra finch) (Eukaryotes > Animals > Birds > Passeriformes)
Projected from a reference pathway through KEGG orthologs, so not all of it need apply to this organism.
Class: Organismal Systems > Endocrine system

Interactions and regulation (reference wiring, genes placed by orthology):
* Leukotriene B4/8(S)-HETE activates PPARA by phosphorylation.
* 9-cis-Retinoic acid activates RXRA/RXRG by phosphorylation.
* The complex of PPARA + RXRA/RXRG induces expression of HMGCS2/HMGCS1, APOA1, APOC3, PLTP, ME1/ME3, SCD5/SCD, FADS2L, CYP7A1, CYP8B1, NR1H3, DBI, FABP1, SLC27A4, LPL, ACSL5 group (ACSL5, ACSL3, ACSL1, ACSL4, ACSL6, ACSBG1, ACSBG2), EHHADH, ACAA1, SCP2, ACOX3/ACOX1/ACOX2, CPT1A/CPT1B, CPT2, ACADM/100229817 [ACADM] and ANGPTL4.
* The complex of PPARD + RXRA/RXRG induces expression of FABP3, CPT1A/CPT1B, ACADL, LPL, ACOX3/ACOX1/ACOX2, ANGPTL4, ILK, PDPK1 and UBB/UBC.
* 9(S)-HODE/13(S)-HODE activates PPARG by phosphorylation.
* The complex of PPARG + RXRA/RXRG induces expression of SCD5/SCD, NR1H3, CYP27A1, SLC27A4, CD36, LPL, ACSL5 group, CPT1A/CPT1B, ANGPTL4, PLIN1/PLIN2, 100223994 [FABP4], ADIPOQ, SORBS1, 100218575 [MMP1], PCK1, 100229057 [AQP7] and GK.

Genes:
* ME1 (100219269): NADP-dependent malic enzyme [K00029; EC 1.1.1.40]
* ME3 (100228758): NADP-dependent malic enzyme, mitochondrial isoform X1 [K00029; EC 1.1.1.40]
* ACOX3 (100224774): peroxisomal acyl-coenzyme A oxidase 3 isoform X1 [K00232; EC 1.3.3.6]
* ACOX1 (100230333): peroxisomal acyl-coenzyme A oxidase 1 isoform X1 [K00232; EC 1.3.3.6]
* ACADM (100218051): acyl-CoA dehydrogenase [K00249; EC 1.3.8.7]
* 100229817: acyl-CoA dehydrogenase [K00249; EC 1.3.8.7]
* ACADL (100224317): long-chain-acyl-CoA dehydrogenase [K00255; EC 1.3.8.8]
* CYP27A1 (100232323): sterol 26-hydroxylase, mitochondrial [K00488; EC 1.14.15.15]
* CYP7A1 (100225999): cytochrome P450 7A1 [K00489; EC 1.14.14.23]
* SCD5 (100222631): stearoyl-CoA desaturase (Delta-9 desaturase) [K00507; EC 1.14.19.1]
* SCD (100229833): stearoyl-CoA desaturase (Delta-9 desaturase) [K00507; EC 1.14.19.1]
* GK (100232763): glycerol kinase isoform X1 [K00864; EC 2.7.1.30]
* LPL (100223817): lipoprotein lipase isoform X2 [K01059; EC 3.1.1.34]
* 100218575: interstitial collagenase [K01388; EC 3.4.24.7]
* PCK1 (100224850): phosphoenolpyruvate carboxykinase, cytosolic [GTP] [K01596; EC 4.1.1.32]
* HMGCS2 (100218910): hydroxymethylglutaryl-CoA synthase [K01641; EC 2.3.3.10]
* HMGCS1 (100221293): hydroxymethylglutaryl-CoA synthase [K01641; EC 2.3.3.10]
* ACSL5 (100217956): long-chain-fatty-acid--CoA ligase 5 [K01897; EC 6.2.1.3]
* ACSL3 (100227254): long-chain-fatty-acid--CoA ligase 3 [K01897; EC 6.2.1.3]
* ACSL1 (100228952): long-chain-fatty-acid--CoA ligase 1 [K01897; EC 6.2.1.3]
* ACSL4 (100229322): long-chain-fatty-acid--CoA ligase 4 isoform X2 [K01897; EC 6.2.1.3]
* ACSL6 (100229545): long-chain-fatty-acid--CoA ligase 6 isoform X1 [K01897; EC 6.2.1.3]
* PPARD (100219211): peroxisome proliferator-activated receptor delta isoform X1 [K04504]
* SORBS1 (100220298): sorbin and SH3 domain containing protein 1 [K06086]
* CD36 (100221639): platelet glycoprotein 4 [K06259]
* ILK (100228455): integrin-linked kinase [K06272; EC 2.7.11.1]
* PDPK1 (100227045): 3-phosphoinositide-dependent protein kinase 1 isoform X6 [K06276; EC 2.7.11.1]
* PPARA (100223104): peroxisome proliferator-activated receptor alpha isoform X1 [K07294]
* ADIPOQ (100217624): LOW QUALITY PROTEIN: adiponectin [K07296]
* CYP8B1 (100217899): 7-alpha-hydroxycholest-4-en-3-one 12-alpha-hydroxylase [K07431; EC 1.14.14.139]
* ACAA1 (100232310): acetyl-CoA acyltransferase 1 [K07513; EC 2.3.1.16]
* EHHADH (100229171): peroxisomal bifunctional enzyme isoform X1 [K07514; EC 4.2.1.17, 1.1.1.35, 5.3.3.8]
* RXRA (100231066): retinoic acid receptor RXR-alpha [K08524]
* RXRG (100224780): retinoic acid receptor RXR-gamma [K08526]
* PPARG (100231741): peroxisome proliferator-activated receptor gamma [K08530]
* NR1H3 (100224796): oxysterols receptor LXR-alpha [K08536]
* SLC27A4 (100226255): long-chain fatty acid transport protein 4 [K08745; EC 6.2.1.-]
* SLC27A5 (101234183): LOW QUALITY PROTEIN: bile acyl-CoA synthetase [K08746; EC 6.2.1.-, 6.2.1.3]
* SLC27A6 (100219015): long-chain fatty acid transport protein 6 isoform X1 [K08749]
* FABP1 (100227345): fatty acid-binding protein 1, liver [K08750]
* FABP2 (100231493): fatty acid-binding protein 2, intestinal [K08751]
* FABP3 (101233290): fatty acid-binding protein, heart [K08752]
* 100223994: fatty acid-binding protein 4, adipocyte [K08753]
* FABP5 (100190633): fatty acid-binding protein 5, epidermal [K08754]
* FABP6 (100223265): fatty acid-binding protein 6, ileal (gastrotropin) [K08755]
* FABP7 (100225401): fatty acid-binding protein 7, brain [K08756]
* APOA1 (105758816): apolipoprotein A-I precursor [K08757]
* APOC3 (115498324): apolipoprotein C-III [K08759]
* PLTP (100222941): phospholipid transfer protein [K08761]
* DBI (100190430): diazepam-binding inhibitor (GABA receptor modulator, acyl-CoA-binding protein) [K08762]
* SCP2 (100218387): sterol carrier protein 2 [K08764; EC 2.3.1.176]
* CPT1A (100226785): carnitine O-palmitoyltransferase 1, liver isoform [K08765; EC 2.3.1.21]
* CPT2 (100222209): carnitine O-palmitoyltransferase 2 [K08766; EC 2.3.1.21]
* ANGPTL4 (100221322): angiopoietin-related protein 4 [K08767]
* PLIN1 (115496562): perilipin-1 [K08768]
* UBB (100227218): polyubiquitin-C [K08770]
* UBC (100228572): polyubiquitin-B isoform X2 [K08770]
* 100229057: aquaporin-3-like isoform X2 [K08771]
* ACOX2 (100228411): 3alpha,7alpha,12alpha-trihydroxy-5beta-cholestanoyl-CoA 24-hydroxylase [K10214; EC 1.17.99.3]
* FADS2L (100222881): acyl-CoA 6-desaturase (Delta-6 desaturase) [K10226; EC 1.14.19.3]
* ACSBG1 (100218360): LOW QUALITY PROTEIN: long-chain-fatty-acid--CoA ligase ACSBG1 [K15013; EC 6.2.1.3]
* ACSBG2 (100222373): LOW QUALITY PROTEIN: long-chain-fatty-acid--CoA ligase ACSBG2 [K15013; EC 6.2.1.3]
* PLIN2 (100220606): perilipin-2 isoform X1 [K17284]
* CPT1B (115492591): carnitine O-palmitoyltransferase 1, muscle isoform [K19523; EC 2.3.1.21]
